Glutathione biosynthesis in Comamonas serinivorans

Class: Sulfur metabolism. Proteins placed by automatic annotation (unreviewed entries).

Sub-pathway: glutathione from L-cysteine and L-glutamate
Step 1 of 2: glutamate--cysteine ligase (EC 6.3.2.2). Genes: gshA (CCO03_06015, A0A1Y0ELX5)
  L-cysteine + L-glutamate + ATP = gamma-L-glutamyl-L-cysteine + ADP + phosphate + H(+) [RHEA:13285]
Step 2 of 2: glutathione synthase (EC 6.3.2.3). Genes: gshB (CCO03_19250, A0A1Y0EU58)
  gamma-L-glutamyl-L-cysteine + glycine + ATP = glutathione + ADP + phosphate + H(+) [RHEA:13557]
